Organism: Setaria viridis
Source: MapMan bin assignment (PLAZA 5.0)

Component SGF11 (1):
- LOC117847170 (SAGA-associated factor 11)

Component UBP22 (1):
LOC117865240

Component SUS1/ENY2 (1):
LOC117857140

MapMan bin: RNA biosynthesis > RNA polymerase II-dependent transcription > transcription co-activation > SAGA complex > DUB histone deubiquitinating module
Identifier: 15.3.4.3.2
Parent bin: RNA biosynthesis > RNA polymerase II-dependent transcription > transcription co-activation > SAGA complex
Child terms with annotated genes: RNA biosynthesis > RNA polymerase II-dependent transcription > transcription co-activation > SAGA complex > DUB histone deubiquitinating module > component SGF11 (1); RNA biosynthesis > RNA polymerase II-dependent transcription > transcription co-activation > SAGA complex > DUB histone deubiquitinating module > component UBP22 (1); RNA biosynthesis > RNA polymerase II-dependent transcription > transcription co-activation > SAGA complex > DUB histone deubiquitinating module > component SUS1/ENY2 (1)
